Organism: Petunia axillaris
Source: MapMan bin assignment (PLAZA 5.0)

TFIIa basal factor heterodimer (3):
Peaxi162Scf00481g00323 Peaxi162Scf00481g00330 Peaxi162Scf00160g00913

Basal factor (1):
Peaxi162Scf00002g02826

TFIIe basal factor heterodimer (2):
Peaxi162Scf00269g01517, Peaxi162Scf00015g00637

TFIIf basal factor heterodimer (5):
Peaxi162Scf00015g02110, Peaxi162Scf00108g01215, Peaxi162Scf00558g00516, Peaxi162Scf00831g00110, Peaxi162Scf00831g00111

TFIIh basal factor complex (13):
Peaxi162Scf00051g00316, Peaxi162Scf00074g02032, Peaxi162Scf00074g02034, Peaxi162Scf00078g00627, Peaxi162Scf00106g02220, Peaxi162Scf00161g01216, Peaxi162Scf00212g00616, Peaxi162Scf00272g00827, Peaxi162Scf00689g00225, Peaxi162Scf00736g00425, Peaxi162Scf00765g00313, Peaxi162Scf00876g00022, Peaxi162Scf00876g00023

TATA box-binding protein (TBP) regulation (8):
Peaxi162Scf00017g03040, Peaxi162Scf00050g02112, Peaxi162Scf00978g00427, Peaxi162Scf00013g00829, Peaxi162Scf00220g00230, Peaxi162Scf47032g00004, Peaxi162Scf00119g00126, Peaxi162Scf00213g01724

SNAP snRNA factor complex (3):
Peaxi162Scf00683g00242, Peaxi162Scf00088g01332, Peaxi162Scf00530g00824

MapMan bin: RNA biosynthesis > RNA polymerase II-dependent transcription > transcription initiation
Identifier: 15.3.3
Parent bin: RNA biosynthesis > RNA polymerase II-dependent transcription
Child terms with annotated genes: RNA biosynthesis > RNA polymerase II-dependent transcription > transcription initiation > TFIIa basal transcription factor heterodimer (3); RNA biosynthesis > RNA polymerase II-dependent transcription > transcription initiation > basal transcription factor (TFIIb) (1); RNA biosynthesis > RNA polymerase II-dependent transcription > transcription initiation > TFIIe basal transcription factor heterodimer (2); RNA biosynthesis > RNA polymerase II-dependent transcription > transcription initiation > TFIIf basal transcription factor heterodimer (5); RNA biosynthesis > RNA polymerase II-dependent transcription > transcription initiation > TFIIh basal transcription factor complex (13); RNA biosynthesis > RNA polymerase II-dependent transcription > transcription initiation > TATA box-binding protein (TBP) regulation (8); RNA biosynthesis > RNA polymerase II-dependent transcription > transcription initiation > SNAP snRNA transcription factor complex (3)
